Isopentenyl diphosphate biosynthesis via mevalonate pathway in Enterococcus casseliflavus EC20

Class: Isoprenoid biosynthesis. Proteins placed by automatic annotation (unreviewed entries).

Other members. Genes: ECBG_02454 (C9ABC6), ECBG_02456 (C9ABC8)
